Glutathione metabolism in Persephonella hydrogeniphila

Class: Sulfur metabolism. Proteins placed by automatic annotation (unreviewed entries).

Member: glutathione gamma-glutamate hydrolase (EC 3.4.19.13); gamma-glutamyltransferase (EC 2.3.2.2). Genes: SAMN06265182_0960 (A0A285ND05)
  an S-substituted glutathione + H2O = an S-substituted L-cysteinylglycine + L-glutamate [RHEA:59468]
  glutathione + H2O = L-cysteinylglycine + L-glutamate [RHEA:28807]
  an N-terminal (5-L-glutamyl)-[peptide] + an alpha-amino acid = 5-L-glutamyl amino acid + an N-terminal L-alpha-aminoacyl-[peptide] [RHEA:23904]
